Pyruvate metabolism - Streptomyces roseicoloratus
KEGG pathway sroc00620
Organism: Streptomyces roseicoloratus (Prokaryotes > Bacteria > Actinomycetota > Streptomyces)
The steps and any description are KEGG's general ones. This genome's genes are matched to them by orthology.
Class: Metabolism > Carbohydrate metabolism

## Pyruvate oxidation, pyruvate => acetyl-CoA (module M00307, complete in this genome)
1. Pyruvate + Thiamin diphosphate => 2-(alpha-Hydroxyethyl)thiamine diphosphate. Pyruvate + Thiamin diphosphate <=> 2-(alpha-Hydroxyethyl)thiamine diphosphate + CO2 (R00014, EC 1.2.4.1). Catalysed by pyruvate dehydrogenase E1 component subunit alpha: pdhA (RGF97_31555); pyruvate dehydrogenase E1 component subunit beta: RGF97_31550; pyruvate dehydrogenase E1 component: aceE (RGF97_23925).
2. 2-(alpha-Hydroxyethyl)thiamine diphosphate + Enzyme N6-(lipoyl)lysine <=> [Dihydrolipoyllysine-residue acetyltransferase] S-acetyldihydrolipoyllysine + Thiamin diphosphate (R03270, EC 1.2.4.1). Catalysed by pyruvate dehydrogenase E1 component subunit alpha: pdhA; pyruvate dehydrogenase E1 component subunit beta: RGF97_31550; pyruvate dehydrogenase E1 component: aceE.
3. [Dihydrolipoyllysine-residue acetyltransferase] S-acetyldihydrolipoyllysine <=> Acetyl-CoA + Enzyme N6-(dihydrolipoyl)lysine. Acetyl-CoA + Enzyme N6-(dihydrolipoyl)lysine <=> CoA + [Dihydrolipoyllysine-residue acetyltransferase] S-acetyldihydrolipoyllysine (R02569, EC 2.3.1.12). Catalysed by pyruvate dehydrogenase E2 component (dihydrolipoyllysine-residue acetyltransferase): RGF97_31545.
Alternative to steps 1-3: Pyruvate => Acetyl-CoA. Pyruvate + CoA + NAD+ <=> Acetyl-CoA + CO2 + NADH + H+ (R00209, EC 1.2.1.104). Catalysed by pyruvate dehydrogenase E1 component subunit alpha: pdhA; pyruvate dehydrogenase E1 component subunit beta: RGF97_31550; pyruvate dehydrogenase E1 component: aceE; dihydrolipoyl dehydrogenase: lpdA (RGF97_15920), lpdA (RGF97_25060); pyruvate dehydrogenase E2 component (dihydrolipoyllysine-residue acetyltransferase): RGF97_31545. Alternatively: 2 Reduced ferredoxin + Acetyl-CoA + CO2 + 2 H+ <=> 2 Oxidized ferredoxin + Pyruvate + CoA (R01196, EC 1.2.7.11). Catalysed by 2-oxoglutarate/2-oxoacid ferredoxin oxidoreductase subunit beta: RGF97_13000.
4. Enzyme N6-(dihydrolipoyl)lysine <=> Enzyme N6-(lipoyl)lysine. Enzyme N6-(dihydrolipoyl)lysine + NAD+ <=> Enzyme N6-(lipoyl)lysine + NADH + H+ (R07618, EC 1.8.1.4). Catalysed by dihydrolipoyl dehydrogenase: lpdA.

## Phosphate acetyltransferase-acetate kinase pathway, acetyl-CoA => acetate (module M00579, complete in this genome)
1. Acetyl-CoA <=> Acetyl phosphate. Acetyl-CoA + Orthophosphate <=> CoA + Acetyl phosphate (R00230, EC 2.3.1.8). Catalysed by phosphate acetyltransferase: pta (RGF97_09105).
2. Acetyl phosphate <=> Acetate. ATP + Acetate <=> ADP + Acetyl phosphate (R00315, EC 2.7.2.1). Catalysed by acetate kinase: RGF97_09110.

## CAM (Crassulacean acid metabolism), dark (module M00168, complete in this genome)
1. Phosphoenolpyruvate + CO2 => Oxaloacetate. Orthophosphate + Oxaloacetate <=> H2O + Phosphoenolpyruvate + CO2 (R00345, EC 4.1.1.31). Catalysed by phosphoenolpyruvate carboxylase: ppc (RGF97_19885).
2. Oxaloacetate <=> (S)-Malate. (S)-Malate + NAD+ <=> Oxaloacetate + NADH + H+ (R00342, EC 1.1.1.37). Catalysed by malate dehydrogenase: RGF97_12025.

## Further reactions
Pyruvate <=> Phosphoenolpyruvate. ATP + Pyruvate + Orthophosphate <=> AMP + Phosphoenolpyruvate + Diphosphate (R00206, EC 2.7.9.1). Catalysed by pyruvate, orthophosphate dikinase: ppdK (RGF97_23470).
Pyruvate <=> Phosphoenolpyruvate. ATP + Pyruvate + H2O <=> AMP + Phosphoenolpyruvate + Orthophosphate (R00199, EC 2.7.9.2). Catalysed by pyruvate, water dikinase: ppsA (RGF97_31605).
Phosphoenolpyruvate => Pyruvate. ATP + Pyruvate <=> ADP + Phosphoenolpyruvate (R00200, EC 2.7.1.40). Catalysed by pyruvate kinase: pyk (RGF97_09115), pyk (RGF97_26090).
Acetyl phosphate => Acetate. Acetyl phosphate + H2O <=> Acetate + Orthophosphate (R00317, EC 3.6.1.7). Catalysed by acylphosphatase: RGF97_08330.
Acetyl-CoA + Formate <=> Pyruvate. Acetyl-CoA + Formate <=> CoA + Pyruvate (R00212, EC 2.3.1.54). Catalysed by formate C-acetyltransferase: pflB (RGF97_19505).
Acetate <=> Acetyl adenylate. ATP + Acetate <=> Diphosphate + Acetyl adenylate (R00316, EC 6.2.1.1). Catalysed by acetyl-CoA synthetase: RGF97_04880, RGF97_05140, acsA (RGF97_31560).
Acetyl adenylate <=> Acetyl-CoA. Acetyl adenylate + CoA <=> AMP + Acetyl-CoA (R00236, EC 6.2.1.1). Catalysed by acetyl-CoA synthetase: RGF97_04880, RGF97_05140, acsA.
Acetyl-CoA => Acetoacetyl-CoA. 2 Acetyl-CoA <=> CoA + Acetoacetyl-CoA (R00238, EC 2.3.1.9). Catalysed by acetyl-CoA C-acetyltransferase: RGF97_03800, RGF97_09260, RGF97_20180, RGF97_31895.
(S)-Malate <=> Pyruvate. (S)-Malate + NAD+ <=> Pyruvate + CO2 + NADH + H+ (R00214, EC 1.1.1.38). Catalysed by malate dehydrogenase (oxaloacetate-decarboxylating): RGF97_09915, RGF97_20770.
Pyruvate => Acetate. Pyruvate + Ubiquinone + H2O <=> Acetate + Ubiquinol + CO2 (R03145, EC 1.2.5.1). Catalysed by pyruvate dehydrogenase (quinone): RGF97_00235, RGF97_05300.
Acetyl-CoA => alpha-Isopropylmalate. alpha-Isopropylmalate + CoA <=> Acetyl-CoA + 3-Methyl-2-oxobutanoic acid + H2O (R01213, EC 2.3.3.13). Catalysed by 2-isopropylmalate synthase: cimA (RGF97_08620), leuA (RGF97_23335).
(R)-Lactate => Pyruvate. (R)-Lactate + Acceptor <=> Pyruvate + Reduced acceptor (R00297, EC 1.1.99.6). Catalysed by D-lactate dehydrogenase: RGF97_29905.
Phosphoenolpyruvate => Pyruvate. Nucleoside triphosphate + Pyruvate <=> NDP + Phosphoenolpyruvate (R02320, EC 2.7.1.40). Catalysed by pyruvate kinase: pyk.
Oxaloacetate <=> Phosphoenolpyruvate. GTP + Oxaloacetate <=> GDP + Phosphoenolpyruvate + CO2 (R00431, EC 4.1.1.32). Catalysed by phosphoenolpyruvate carboxykinase (GTP): RGF97_11250.
Oxaloacetate <=> Phosphoenolpyruvate. ITP + Oxaloacetate <=> IDP + Phosphoenolpyruvate + CO2 (R00726, EC 4.1.1.32). Catalysed by phosphoenolpyruvate carboxykinase (GTP): RGF97_11250.
(S)-Malate <=> Fumarate. (S)-Malate <=> Fumarate + H2O (R01082, EC 4.2.1.2). Catalysed by fumarate hydratase, class I: RGF97_10925; fumarate hydratase, class II: RGF97_11010.
(S)-Lactate => Acetate. (S)-Lactate + Oxygen <=> Acetate + CO2 + H2O (R00319, EC 1.13.12.4). Catalysed by lactate 2-monooxygenase: RGF97_01680.
Ethanol <=> Acetaldehyde. Ethanol + NADP+ <=> Acetaldehyde + NADPH + H+ (R00746, EC 1.1.1.2). Catalysed by alcohol dehydrogenase (NADP+): RGF97_11515.
Acetaldehyde <=> Acetate. Acetaldehyde + NAD+ + H2O <=> Acetate + NADH + H+ (R00710, EC 1.2.1.3). Catalysed by aldehyde dehydrogenase (NAD+): RGF97_11675, RGF97_18305, RGF97_24125, RGF97_27490.
Ethanol <=> Acetaldehyde. Ethanol + NAD+ <=> Acetaldehyde + NADH + H+ (R00754, EC 1.1.1.1). Catalysed by S-(hydroxymethyl)glutathione dehydrogenase / alcohol dehydrogenase: RGF97_06780, RGF97_27495.
(R)-S-Lactoylglutathione => (R)-Lactate. (R)-S-Lactoylglutathione + H2O <=> Glutathione + (R)-Lactate (R01736, EC 3.1.2.6). Catalysed by hydroxyacylglutathione hydrolase: RGF97_28520.

## Modules complete in this genome
Phosphate acetyltransferase-acetate kinase pathway, acetyl-CoA => acetate (M00579)
CAM (Crassulacean acid metabolism), dark (M00168)
Pyruvate oxidation, pyruvate => acetyl-CoA (M00307)
